Pathway: Prodigiosin biosynthesis - Streptomyces pristinaespiralis
KEGG pathway spri00333
Organism: Streptomyces pristinaespiralis (Prokaryotes > Bacteria > Actinomycetota > Streptomyces)
Derived from the reference map by orthology, which does not show that the pathway is active here.
Class: Metabolism > Biosynthesis of other secondary metabolites

Prodiginines are red-pigmented natural antibiotics that are produced as secondary metabolites and have received renewed attention because of potential clinical interests. In Serratia sp. or actinomycetes such as Streptomyces coelicolor, the tripyrrole molecules of prodigiosin and undecylprodigiosin are formed by the condensation of 4-methoxy-2,2'-bipyrrole-5-carbaldehyde and either 2-methyl-3-n-amyl-pyrrole or 2-undecylpyrrole. The Serratia pig gene cluster and the Streptomyces red gene cluster responsible for these biosynthesis pathways have been identified.

Reactions:
  L-Prolyl-[pcp] => Pyrrole-2-carbonyl-[pcp]. L-Prolyl-[pcp] + 2 Electron-transferring flavoprotein <=> Pyrrole-2-carbonyl-[pcp] + 2 Reduced electron-transferring flavoprotein (R06747, EC 1.3.8.14). Catalysed by L-prolyl-PCP dehydrogenase: SPRI_0152, SPRI_0225, SPRI_7128, SPRI_7201.
  Malonyl-CoA => Dodecanoyl-[acyl-carrier protein]. Malonyl-CoA + Acetyl-CoA <=> Dodecanoyl-[acyl-carrier protein] (R11671). Catalysed by 3-oxoacyl-[acyl-carrier protein] reductase: SPRI_0162, SPRI_0382, SPRI_0401, SPRI_0601, SPRI_1429, SPRI_2145, SPRI_3294, SPRI_5689, SPRI_5709, SPRI_6221, SPRI_6263, SPRI_7191; [acyl-carrier-protein] S-malonyltransferase: SPRI_5072.

Other genes on the map:
  SPRI_5489: short-chain dehydrogenase [K28220; EC 1.1.-.-]
